5-phospho-alpha-D-ribose 1-diphosphate biosynthesis in Mannheimia bovis

Class: Metabolic intermediate biosynthesis. Proteins placed by automatic annotation (unreviewed entries).

Sub-pathway: 5-phospho-alpha-D-ribose 1-diphosphate from D-ribose 5-phosphate (route I)
Step 1 of 1: ribose-phosphate diphosphokinase (EC 2.7.6.1). Genes: prs (ICJ55_06810, A0A7H1C0H0)
  D-ribose 5-phosphate + ATP = 5-phospho-alpha-D-ribose 1-diphosphate + AMP + H(+) [RHEA:15609]
